MapMan bin: Cell cycle > mitosis and meiosis > meiotic recombination > meiotic crossover > class I interference-sensitive crossover pathway > double Holliday junction resolving protein (MLH3)
Species: Arabidopsis thaliana
Database: MapMan bin assignment (Mercator4 X4, Ensembl Plants 39)
Identifier: 13.3.6.5.1.7
Parent bin: Cell cycle > mitosis and meiosis > meiotic recombination > meiotic crossover > class I interference-sensitive crossover pathway

Genes assigned to this bin (1):
- MLH3 (MUTL protein homolog 3)
